Protein translocation > mitochondrion > inner mitochondrion membrane Tat translocation system > component mtTatC
Arabidopsis thaliana, MapMan bin assignment (MapMan store resource 532)

Identifier: 23.2.6.3
Parent bin: Protein translocation > mitochondrion > inner mitochondrion membrane Tat translocation system

Genes assigned to this bin (1):
- ATMG00570
